Protein neddylation in Rhodnius prolixus

Class: Protein modification. Proteins placed by automatic annotation (unreviewed entries).

Other members. Genes: R4G5L8, RPRC011464 (T1I595)
